Organism: Catellatospora coxensis. Proteins placed by automatic annotation (unreviewed entries).

Sub-pathway: L-histidine from 5-phospho-alpha-D-ribose 1-diphosphate
Step 1 of 9: ATP phosphoribosyltransferase (EC 2.4.2.17). Genes: hisG (Cco03nite_14300, A0A8J3KP87)
  1-(5-phospho-beta-D-ribosyl)-ATP + diphosphate = 5-phospho-alpha-D-ribose 1-diphosphate + ATP [RHEA:18473]
Step 2 of 9: phosphoribosyl-ATP diphosphatase (EC 3.6.1.31). Genes: hisE (Cco03nite_14290, A0A8J3P5R4)
  1-(5-phospho-beta-D-ribosyl)-ATP + H2O = 1-(5-phospho-beta-D-ribosyl)-5'-AMP + diphosphate + H(+) [RHEA:22828]
Step 4 of 9: 1-(5-phosphoribosyl)-5-[(5-phosphoribosylamino)methylideneamino]imidazole-4-carboxamide isomerase (EC 5.3.1.16). Genes: hisA (Cco03nite_02560, A0A8J3P4C7)
  1-(5-phospho-beta-D-ribosyl)-5-[(5-phospho-beta-D-ribosylamino)methylideneamino]imidazole-4-carboxamide = 5-[(5-phospho-1-deoxy-D-ribulos-1-ylimino)methylamino]-1-(5-phospho-beta-D-ribosyl)imidazole-4-carboxamide [RHEA:15469]
Step 5 of 9: imidazole glycerol-phosphate synthase (EC 4.3.2.10). Genes: hisF (Cco03nite_02590, A0A8J3P4N9)
  5-[(5-phospho-1-deoxy-D-ribulos-1-ylimino)methylamino]-1-(5-phospho-beta-D-ribosyl)imidazole-4-carboxamide + L-glutamine = D-erythro-1-(imidazol-4-yl)glycerol 3-phosphate + 5-amino-1-(5-phospho-beta-D-ribosyl)imidazole-4-carboxamide + L-glutamate + H(+) [RHEA:24793]
Step 5 of 9: imidazole glycerol-phosphate synthase (EC 4.3.2.10); glutaminase (EC 3.5.1.2). Genes: hisH (Cco03nite_02540, A0A8J3KRE6)
  5-[(5-phospho-1-deoxy-D-ribulos-1-ylimino)methylamino]-1-(5-phospho-beta-D-ribosyl)imidazole-4-carboxamide + L-glutamine = D-erythro-1-(imidazol-4-yl)glycerol 3-phosphate + 5-amino-1-(5-phospho-beta-D-ribosyl)imidazole-4-carboxamide + L-glutamate + H(+) [RHEA:24793]
  L-glutamine + H2O = L-glutamate + NH4(+) [RHEA:15889]
Step 6 of 9: imidazoleglycerol-phosphate dehydratase (EC 4.2.1.19). Genes: hisB (Cco03nite_02530, A0A8J3KNV2)
  D-erythro-1-(imidazol-4-yl)glycerol 3-phosphate = 3-(imidazol-4-yl)-2-oxopropyl phosphate + H2O [RHEA:11040]
Step 7 of 9: histidinol-phosphate transaminase (EC 2.6.1.9). Genes: hisC_1 (Cco03nite_02520, A0A8J3KI57)
  L-histidinol phosphate + 2-oxoglutarate = 3-(imidazol-4-yl)-2-oxopropyl phosphate + L-glutamate [RHEA:23744]
Step 8 of 9: histidinol-phosphatase (EC 3.1.3.15). Genes: hisN (Cco03nite_66240, A0A8J3L683), Cco03nite_49800 (A0A8J3L8N1)
  L-histidinol phosphate + H2O = L-histidinol + phosphate [RHEA:14465]
Step 9 of 9: histidinol dehydrogenase (EC 1.1.1.23). Genes: hisD_1 (Cco03nite_02510, A0A8J3P6K8)
  L-histidinol + 2 NAD(+) + H2O = L-histidine + 2 NADH + 3 H(+) [RHEA:20641]

Not placed at a step:
Other members. Genes: hisD_2 (Cco03nite_50990, A0A8J3KZK1)

Pathway: L-histidine biosynthesis (amino-acid biosynthesis) in Catellatospora coxensis.
